Organism: Durio zibethinus
Source: MapMan bin assignment (PLAZA 5.0)

Genes assigned to this bin (1):
- Duzib147G0459

MapMan bin: RNA processing > RNA 3'-end processing > mRNA polyadenylation > Cleavage Factor II (CF-IIm) complex > component Clp1
Identifier: 16.3.1.5.1
Parent bin: RNA processing > RNA 3'-end processing > mRNA polyadenylation > Cleavage Factor II (CF-IIm) complex
